Pathway: Amino sugar and nucleotide sugar metabolism - Martelella endophytica
KEGG pathway mey00520
Organism: Martelella endophytica (Prokaryotes > Bacteria > Alphaproteobacteria > Martelella)
Derived from the reference map by orthology, which does not show that the pathway is active here.
Class: Metabolism > Glycan biosynthesis and metabolism

## UDP-MurNAc biosynthesis, Fru-6P => UDP-MurNAc (module M00995, complete in this genome)
1) D-Fructose 6-phosphate => D-Glucosamine 6-phosphate. L-Glutamine + D-Fructose 6-phosphate <=> L-Glutamate + D-Glucosamine 6-phosphate (R00768, EC 2.6.1.16). Catalysed by glutamine---fructose-6-phosphate transaminase (isomerizing): TM49_01840, TM49_16325.
2) D-Glucosamine 6-phosphate <=> alpha-D-Glucosamine 1-phosphate. alpha-D-Glucosamine 1-phosphate <=> D-Glucosamine 6-phosphate (R02060, EC 5.4.2.10). Catalysed by phosphoglucosamine mutase: glmM (TM49_18490).
3) alpha-D-Glucosamine 1-phosphate => N-Acetyl-alpha-D-glucosamine 1-phosphate. Acetyl-CoA + alpha-D-Glucosamine 1-phosphate <=> CoA + N-Acetyl-alpha-D-glucosamine 1-phosphate (R05332, EC 2.3.1.157). Catalysed by bifunctional UDP-N-acetylglucosamine pyrophosphorylase / glucosamine-1-phosphate N-acetyltransferase: glmU (TM49_16320).
4) N-Acetyl-alpha-D-glucosamine 1-phosphate => UDP-N-acetyl-alpha-D-glucosamine. UTP + N-Acetyl-alpha-D-glucosamine 1-phosphate <=> Diphosphate + UDP-N-acetyl-alpha-D-glucosamine (R00416, EC 2.7.7.23). Catalysed by bifunctional UDP-N-acetylglucosamine pyrophosphorylase / glucosamine-1-phosphate N-acetyltransferase: glmU.
5) UDP-N-acetyl-alpha-D-glucosamine => UDP-N-acetyl-3-(1-carboxyvinyl)-D-glucosamine. Phosphoenolpyruvate + UDP-N-acetyl-alpha-D-glucosamine <=> UDP-N-acetyl-3-(1-carboxyvinyl)-D-glucosamine + Orthophosphate (R00660, EC 2.5.1.7). Catalysed by UDP-N-acetylglucosamine 1-carboxyvinyltransferase: TM49_20530.
6) UDP-N-acetyl-3-(1-carboxyvinyl)-D-glucosamine => UDP-N-acetylmuramate. UDP-N-acetylmuramate + NAD+ <=> UDP-N-acetyl-3-(1-carboxyvinyl)-D-glucosamine + NADH + H+ (R03191, EC 1.3.1.98). Catalysed by UDP-N-acetylmuramate dehydrogenase: TM49_01255. Alternatively: UDP-N-acetylmuramate + NADP+ <=> UDP-N-acetyl-3-(1-carboxyvinyl)-D-glucosamine + NADPH + H+ (R03192, EC 1.3.1.98). Catalysed by UDP-N-acetylmuramate dehydrogenase: TM49_01255.

## UDP-Glc biosynthesis, Glc => UDP-Glc (module M00549, complete in this genome)
1) alpha-D-Glucose => alpha-D-Glucose 6-phosphate. ATP + alpha-D-Glucose <=> ADP + alpha-D-Glucose 6-phosphate (R01786, EC 2.7.1.2). Catalysed by glucokinase: TM49_02440.
2) alpha-D-Glucose 6-phosphate <=> D-Glucose 1-phosphate. D-Glucose 1-phosphate <=> alpha-D-Glucose 6-phosphate (R00959, EC 5.4.2.2). Catalysed by phosphoglucomutase: TM49_01130.
3) D-Glucose 1-phosphate <=> UDP-glucose. UTP + D-Glucose 1-phosphate <=> Diphosphate + UDP-glucose (R00289, EC 2.7.7.9). Catalysed by UTP--glucose-1-phosphate uridylyltransferase: TM49_01385, TM49_16970.

## UDP-Gal biosynthesis, Gal => UDP-Gal (module M00554, complete in this genome)
1) alpha-D-Galactose => alpha-D-Galactose 1-phosphate. ATP + alpha-D-Galactose <=> ADP + alpha-D-Galactose 1-phosphate (R01092, EC 2.7.1.6). Catalysed by galactokinase: TM49_06975.
2) alpha-D-Galactose 1-phosphate <=> UDP-alpha-D-galactose. UDP-glucose + alpha-D-Galactose 1-phosphate <=> D-Glucose 1-phosphate + UDP-alpha-D-galactose (R00955, EC 2.7.7.12). Catalysed by UDPglucose--hexose-1-phosphate uridylyltransferase: TM49_06980.

## UDP-GlcA/GalA biosynthesis, UDP-Glc => UDP-GlcA => UDP-GalA (module M00999, complete in this genome)
1) UDP-glucose => UDP-glucuronate. UDP-glucose + H2O + 2 NAD+ <=> UDP-glucuronate + 2 NADH + 2 H+ (R00286, EC 1.1.1.22). Catalysed by UDPglucose 6-dehydrogenase: TM49_05410, TM49_16845.
2) UDP-glucuronate <=> UDP-D-galacturonate (R01385, EC 5.1.3.6). Catalysed by UDP-glucuronate 4-epimerase: TM49_16840.

## GDP-Man biosynthesis, Man => GDP-Man (module M01015, partly present)
1) D-Mannose => D-Mannose 6-phosphate. Reaction R01326. No gene is listed for this step.
2) D-Mannose 6-phosphate <=> D-Mannose 1-phosphate (R01818, EC 5.4.2.8). Catalysed by phosphomannomutase: TM49_05665.
3) D-Mannose 1-phosphate <=> GDP-mannose. GTP + D-Mannose 1-phosphate <=> Diphosphate + GDP-mannose (R00885, EC 2.7.7.13). Catalysed by mannose-1-phosphate guanylyltransferase: cpsB (TM49_05670).

## Further reactions
- 1,6-Anhydro-N-acetyl-beta-muramate => N-Acetylmuramic acid 6-phosphate. ATP + 1,6-Anhydro-N-acetyl-beta-muramate + H2O <=> ADP + N-Acetylmuramic acid 6-phosphate (R12755, EC 2.7.1.170). Catalysed by anhydro-N-acetylmuramic acid kinase: TM49_17020.
- UDP-glucose <=> UDP-alpha-D-galactose (R00291, EC 5.1.3.2). Catalysed by UDP-glucose 4-epimerase: TM49_06990, TM49_13040.
- D-Glucosamine 6-phosphate => D-Fructose 6-phosphate. D-Glucosamine 6-phosphate + H2O <=> D-Fructose 6-phosphate + Ammonia (R00765, EC 3.5.99.6). Catalysed by glucosamine-6-phosphate deaminase: TM49_03470, TM49_12265.
- N-Acetyl-D-mannosamine 6-phosphate <=> N-Acetyl-D-glucosamine 6-phosphate. N-Acetyl-D-glucosamine 6-phosphate <=> N-Acetyl-D-mannosamine 6-phosphate (R02087, EC 5.1.3.9). Catalysed by N-acylglucosamine-6-phosphate 2-epimerase: TM49_06900.
- N-Acetyl-D-glucosamine 6-phosphate => D-Glucosamine 6-phosphate. N-Acetyl-D-glucosamine 6-phosphate + H2O <=> D-Glucosamine 6-phosphate + Acetate (R02059, EC 3.5.1.25). Catalysed by N-acetylglucosamine-6-phosphate deacetylase: TM49_01835, TM49_03460.
- Chitobiose => N-Acetyl-D-glucosamine. Chitobiose + H2O <=> 2 N-Acetyl-D-glucosamine (R00022, EC 3.2.1.52). Catalysed by beta-N-acetylhexosaminidase: TM49_02645, TM49_18100; hexosaminidase: TM49_12675.
- N-Acetylmuramic acid 6-phosphate <=> N-Acetyl-D-glucosamine 6-phosphate. (R)-Lactate + N-Acetyl-D-glucosamine 6-phosphate <=> N-Acetylmuramic acid 6-phosphate + H2O (R08555, EC 4.2.1.126). Catalysed by N-acetylmuramic acid 6-phosphate etherase: TM49_06890.
- alpha-D-Glucose 6-phosphate <=> beta-D-Fructose 6-phosphate (R02740, EC 5.3.1.9). Catalysed by glucose-6-phosphate isomerase: TM49_05875.
- alpha-D-Glucose 6-phosphate <=> D-Fructose 6-phosphate (R13199, EC 5.3.1.9). Catalysed by glucose-6-phosphate isomerase: TM49_05875.
- D-Glucose 1-phosphate <=> ADP-glucose. ATP + D-Glucose 1-phosphate <=> Diphosphate + ADP-glucose (R00948, EC 2.7.7.27). Catalysed by glucose-1-phosphate adenylyltransferase: TM49_01120.
- D-Glucose 1-phosphate => dTDP-glucose. dTTP + D-Glucose 1-phosphate <=> Diphosphate + dTDP-glucose (R02328, EC 2.7.7.24). Catalysed by glucose-1-phosphate thymidylyltransferase: TM49_06550.
- UDP-glucose => UDP-6-sulfoquinovose. UDP-glucose + Sulfite <=> UDP-6-sulfoquinovose + H2O (R05775, EC 3.13.1.1). Catalysed by UDP-sulfoquinovose synthase: TM49_13050.
- 1,4-beta-D-Xylan => D-Xylose. D-Xylose + 1,4-beta-D-Xylan <=> 1,4-beta-D-Xylan + H2O (R01433, EC 3.2.1.37). Catalysed by xylan 1,4-beta-xylosidase: TM49_00695.
- Arabinan => L-Arabinose. Arabinan + H2O <=> Arabinan + L-Arabinose (R01762, EC 3.2.1.55). Catalysed by alpha-L-arabinofuranosidase: TM49_06285.
- D-Mannose => D-Mannose 6-phosphate. Protein N(pi)-phospho-L-histidine + D-Mannose <=> Protein histidine + D-Mannose 6-phosphate (R02630, EC 2.7.1.191). Catalysed by mannose PTS system EIIA component: TM49_06175.
- D-Fructose => D-Fructose 6-phosphate. ATP + D-Fructose <=> ADP + D-Fructose 6-phosphate (R00760, EC 2.7.1.4). Catalysed by fructokinase: TM49_05955.

## Modules complete in this genome
- UDP-Glc biosynthesis, Glc => UDP-Glc (M00549)
- UDP-Gal biosynthesis, Gal => UDP-Gal (M00554)
- UDP-GlcNAc biosynthesis, prokaryotes, Fru-6P => UDP-GlcNAc (M00909)
- UDP-MurNAc biosynthesis, Fru-6P => UDP-MurNAc (M00995)
- UDP-GlcA/GalA biosynthesis, UDP-Glc => UDP-GlcA => UDP-GalA (M00999)
